# Chromatin organisation > epigenetic state regulation > RNA-independent DNA methylation > DNA methyltransferase *(MET)

Organism: Solanum tuberosum
Source: MapMan bin assignment (Mercator4 v7, UniTato)

Genes assigned to this bin (2):
- Soltu.DM.04G014710
- Soltu.DM.11G013230

Identifier: 11.5.2.2
Parent bin: Chromatin organisation > epigenetic state regulation > RNA-independent DNA methylation
